Phospholipid metabolism in Allobosea psychrotolerans

Class: Lipid metabolism. Proteins placed by automatic annotation (unreviewed entries).

Member: acyl phosphate:glycerol-3-phosphate acyltransferase (EC 2.3.1.275). Genes: plsY (CYD53_11790, A0A2S4LZN8), plsY (CYD53_10574, A0A2S4MCQ8)
  an acyl phosphate + sn-glycerol 3-phosphate = a 1-acyl-sn-glycero-3-phosphate + phosphate [RHEA:34075]
Member: phosphate acyltransferase (EC 2.3.1.274). Genes: plsX (CYD53_10755, A0A2S4M965)
  a fatty acyl-[ACP] + phosphate = an acyl phosphate + holo-[ACP] [RHEA:42292]
